Organism: Homo sapiens

Predicted complexes listed under this subunit:
[this subunit], TMBIM1 [hu.MAP3]

Subunit: VSTM1